Organism: Nocardioides aurantiacus. Proteins placed by automatic annotation (unreviewed entries).

Sub-pathway: L-leucine from 3-methyl-2-oxobutanoate
Step 1 of 4: 2-isopropylmalate synthase (EC 2.3.3.13). Genes: leuA (EDD33_2882, A0A3N2CWV4)
  3-methyl-2-oxobutanoate + acetyl-CoA + H2O = (2S)-2-isopropylmalate + CoA + H(+) [RHEA:21524]
Step 2 of 4: 3-isopropylmalate dehydratase (EC 4.2.1.33). Genes: leuD (EDD33_3074, A0A3N2CXC1), leuC (EDD33_3075, A0A3N2CXD7)
  (2R,3S)-3-isopropylmalate = (2S)-2-isopropylmalate [RHEA:32287]
Step 3 of 4: 3-isopropylmalate dehydrogenase (EC 1.1.1.85). Genes: leuB (EDD33_3095, A0A3N2CXI5)
  (2R,3S)-3-isopropylmalate + NAD(+) = 4-methyl-2-oxopentanoate + CO2 + NADH [RHEA:32271]
Step 4 of 4: branched-chain-amino-acid transaminase (EC 2.6.1.42). Genes: EDD33_3094 (A0A3N2CXQ2)
  L-leucine + 2-oxoglutarate = 4-methyl-2-oxopentanoate + L-glutamate [RHEA:18321]
  L-isoleucine + 2-oxoglutarate = (S)-3-methyl-2-oxopentanoate + L-glutamate [RHEA:24801]
  L-valine + 2-oxoglutarate = 3-methyl-2-oxobutanoate + L-glutamate [RHEA:24813]

Pathway: L-leucine biosynthesis (amino-acid biosynthesis) in Nocardioides aurantiacus.
